Organism: Niveibacterium umoris. Proteins placed by automatic annotation (unreviewed entries).

Member: glycine hydroxymethyltransferase (EC 2.1.2.1). Genes: glyA (GGR36_003968, A0A840BSG0)
  (6R)-5,10-methylene-5,6,7,8-tetrahydrofolate + glycine + H2O = (6S)-5,6,7,8-tetrahydrofolate + L-serine [RHEA:15481]
Member: methylenetetrahydrofolate reductase (NADH) (EC 1.5.1.54); methylenetetrahydrofolate reductase [NAD(P)H] (EC 1.5.1.20). Genes: GGR36_003274 (A0A840BQW4)
  (6S)-5-methyl-5,6,7,8-tetrahydrofolate + NAD(+) = (6R)-5,10-methylene-5,6,7,8-tetrahydrofolate + NADH + H(+) [RHEA:19821]
Member: methylenetetrahydrofolate dehydrogenase (NADP(+)) (EC 1.5.1.5); methenyltetrahydrofolate cyclohydrolase (EC 3.5.4.9). Genes: folD (GGR36_002116, A0A840BMM4)
  (6R)-5,10-methylene-5,6,7,8-tetrahydrofolate + NADP(+) = (6R)-5,10-methenyltetrahydrofolate + NADPH [RHEA:22812]
  (6R)-5,10-methenyltetrahydrofolate + H2O = (6R)-10-formyltetrahydrofolate + H(+) [RHEA:23700]

Pathway: tetrahydrofolate interconversion (one-carbon metabolism) in Niveibacterium umoris.
